Protein modification > lipidation > glycophosphatidylinositol (GPI) anchor addition > GPI pre-assembly
Digitaria exilis, MapMan bin assignment (PLAZA 5.0)

Identifier: 18.3.4.1
Parent bin: Protein modification > lipidation > glycophosphatidylinositol (GPI) anchor addition
Child terms with annotated genes: Protein modification > lipidation > glycophosphatidylinositol (GPI) anchor addition > GPI pre-assembly > GPI N-acetylglucosamine transferase complex (8); Protein modification > lipidation > glycophosphatidylinositol (GPI) anchor addition > GPI pre-assembly > N-acetylglucosaminyl-phosphatidylinositol de-N-acetylase (PIG-L) (3); Protein modification > lipidation > glycophosphatidylinositol (GPI) anchor addition > GPI pre-assembly > mannosyltransferase-I complex (4); Protein modification > lipidation > glycophosphatidylinositol (GPI) anchor addition > GPI pre-assembly > mannosyltransferase-II (PIG-V) (2); Protein modification > lipidation > glycophosphatidylinositol (GPI) anchor addition > GPI pre-assembly > phosphoethanolamine transferase-I (PIG-N) (2); Protein modification > lipidation > glycophosphatidylinositol (GPI) anchor addition > GPI pre-assembly > phosphoethanolamine transferase-II (PIG-F) (1); Protein modification > lipidation > glycophosphatidylinositol (GPI) anchor addition > GPI pre-assembly > phosphodiesterase (PIG-O) (2)

Protein modification > lipidation > glycophosphatidylinositol (GPI) anchor addition > GPI pre-assembly > GPI N-acetylglucosamine transferase complex (8):
Dexi2A01G0017550 Dexi3B01G0020380 Dexi9B01G0046920 Dexi7B01G0023810 Dexi3B01G0020400 Dexi5A01G0038270 Dexi9A01G0047590 Dexi7A01G0023090

Protein modification > lipidation > glycophosphatidylinositol (GPI) anchor addition > GPI pre-assembly > N-acetylglucosaminyl-phosphatidylinositol de-N-acetylase (PIG-L) (3):
- DexiUA01G0009050
- Dexi4B01G0005560
- Dexi4A01G0005290

Protein modification > lipidation > glycophosphatidylinositol (GPI) anchor addition > GPI pre-assembly > mannosyltransferase-I complex (4):
- Dexi2A01G0011940
- Dexi2B01G0011230
- Dexi3A01G0034230
- Dexi3B01G0035950

Protein modification > lipidation > glycophosphatidylinositol (GPI) anchor addition > GPI pre-assembly > mannosyltransferase-II (PIG-V) (2):
Dexi3A01G0030320, Dexi3B01G0031620

Protein modification > lipidation > glycophosphatidylinositol (GPI) anchor addition > GPI pre-assembly > phosphoethanolamine transferase-I (PIG-N) (2):
Dexi1A01G0018490, DexiUA01G0005130

Protein modification > lipidation > glycophosphatidylinositol (GPI) anchor addition > GPI pre-assembly > phosphoethanolamine transferase-II (PIG-F) (1):
Dexi9B01G0047690

Protein modification > lipidation > glycophosphatidylinositol (GPI) anchor addition > GPI pre-assembly > phosphodiesterase (PIG-O) (2):
Dexi5A01G0011060, Dexi5B01G0011350
